A KEGG organism pathway
Organism: Paraburkholderia kirstenboschensis (Prokaryotes > Bacteria > Betaproteobacteria > Paraburkholderia)
Derived from the reference map by orthology, which does not show that the pathway is active here.

## Interactions and regulation (reference wiring, genes placed by orthology)
  Key: -> activation, -| inhibition, => induced expression, =| repressed expression, --- binding, -+- dissociation, ..> indirect effect, -/- lost interaction, ... state change.
  UDPMurNAc(oyl-L-Ala-D-gamma-Glu-L-Lys-D-Ala-D-Ala) -| RW095_13205 [ampR]
  RW095_13205 [ampR] =| ampC
  RW095_22195 [ompU] -> beta-Lactam antibiotics
  beta-Lactam antibiotics -| RW095_28085 [mrcA]/RW095_29180 [mrcA]/RW095_33645 [mrcA]; mrdA; RW095_33000 [ftsI]/RW095_12010 [ftsI]; the complex of RW095_22090 [acrB]/RW095_31935 [acrB] + RW095_22095 [acrA]/RW095_31940 [acrA]/RW095_39295 [acrA] + RW095_23305 [tolC] group (RW095_23305 [tolC], RW095_39240 [tolC], RW095_13255 [oprM], RW095_22085 [oprM], RW095_03915 [oprM], RW095_31930 [oprM])
  beta-Lactam antibiotics -> RW095_35525 [ampG]; RW095_11455 [oppA] group (RW095_11455 [oppA], RW095_11460 [oppB], RW095_11465 [oppC], RW095_11470 [oppD], RW095_11475 [oppF]) (indirect effect)
  RW095_11455 [oppA] group -> nagZ (indirect effect)
  RW095_35525 [ampG] -> nagZ (indirect effect)
  nagZ -| RW095_13205 [ampR] (indirect effect)
  ampC -| beta-Lactam antibiotics

## Genes
  RW095_22195: porin [K08720]
  RW095_35525: AmpG family muropeptide MFS transporter [K08218]
  nagZ (RW095_23865): beta-N-acetylhexosaminidase [K01207; EC 3.2.1.52]
  RW095_13205: LysR family transcriptional regulator [K17850]
  ampC (RW095_22355): class C beta-lactamase [K01467; EC 3.5.2.6]
  RW095_11455: peptide ABC transporter substrate-binding protein [K15580]
  RW095_11460: ABC transporter permease subunit [K15581]
  RW095_11465: ABC transporter permease subunit [K15582]
  RW095_11470: ABC transporter ATP-binding protein [K15583]
  RW095_11475: ATP-binding cassette domain-containing protein [K10823]
  RW095_22095: efflux RND transporter periplasmic adaptor subunit [K03585]
  RW095_31940: efflux RND transporter periplasmic adaptor subunit [K03585]
  RW095_39295: efflux RND transporter periplasmic adaptor subunit [K03585]
  RW095_22090: multidrug efflux RND transporter permease subunit [K18138]
  RW095_31935: efflux RND transporter permease subunit [K18138]
  RW095_13255: efflux transporter outer membrane subunit [K18139]
  RW095_22085: efflux transporter outer membrane subunit [K18139]
  RW095_03915: efflux transporter outer membrane subunit [K18139]
  RW095_31930: efflux transporter outer membrane subunit [K18139]
  RW095_23305: TolC family outer membrane protein [K12340]
  RW095_39240: TolC family outer membrane protein [K12340]
  RW095_28085: transglycosylase domain-containing protein [K05366; EC 2.4.99.28, 3.4.16.4]
  RW095_29180: penicillin-binding protein 1A [K05366; EC 2.4.99.28, 3.4.16.4]
  RW095_33645: penicillin-binding protein 1A [K05366; EC 2.4.99.28, 3.4.16.4]
  mrdA (RW095_35475): penicillin-binding protein 2 [K05515; EC 3.4.16.4]
  RW095_33000: penicillin-binding protein 2 [K03587; EC 3.4.16.4]
  RW095_12010: penicillin-binding protein 2 [K03587; EC 3.4.16.4]

The pathway described above: beta-Lactam resistance - Paraburkholderia kirstenboschensis
KEGG pathway pkf01501
Class: Human Diseases > Drug resistance: antimicrobial
